UDP-alpha-D-xylose biosynthesis in Povalibacter uvarum

Class: Nucleotide-sugar biosynthesis. Proteins placed by automatic annotation (unreviewed entries).

Other members. Genes: HNQ60_000497 (A0A841HEV9)
